# Atrazine degradation - Rathayibacter festucae
KEGG pathway rfs00791
Organism: Rathayibacter festucae (Prokaryotes > Bacteria > Actinomycetota > Rathayibacter)
Genes are placed on KEGG's reference pathway by orthology. The organism may not use every step.
Class: Metabolism > Xenobiotics biodegradation and metabolism

[Reactions]
- Urea => Urea-1-carboxylate. ATP + Urea + HCO3- <=> ADP + Orthophosphate + Urea-1-carboxylate (R00774, EC 6.3.4.6). Catalysed by urea/guanidine carboxylase: uca (C1I64_17385).
- Biuret => Urea-1-carboxylate. Biuret + H2O <=> Urea-1-carboxylate + Ammonia (R05563, EC 3.5.1.84). Catalysed by biuret amidohydrolase: C1I64_17320.
- ATP + Guanidine + HCO3- <=> ADP + Orthophosphate + Carboxyguanidine (R13626, EC 6.3.4.26). Catalysed by urea/guanidine carboxylase: uca.
